# Pentose and glucuronate interconversions - Phreatobacter cathodiphilus
KEGG pathway phr00040
Organism: Phreatobacter cathodiphilus (Prokaryotes > Bacteria > Alphaproteobacteria > Phreatobacter)
Derived from the reference map by orthology, which does not show that the pathway is active here.
Class: Metabolism > Carbohydrate metabolism

## Reactions
UDP-glucose <=> UDP-glucuronate. UDP-glucose + H2O + 2 NAD+ <=> UDP-glucuronate + 2 NADH + 2 H+ (R00286, EC 1.1.1.22). Catalysed by UDPglucose 6-dehydrogenase: C6569_10770.
D-Glucose 1-phosphate => UDP-glucose. UTP + D-Glucose 1-phosphate <=> Diphosphate + UDP-glucose (R00289, EC 2.7.7.9). Catalysed by UTP--glucose-1-phosphate uridylyltransferase: C6569_13775.
D-Glucuronate <=> D-Fructuronate (R01482, EC 5.3.1.12). Catalysed by glucuronate isomerase: C6569_16550.
D-Galacturonate <=> D-Tagaturonate (R01983, EC 5.3.1.12). Catalysed by glucuronate isomerase: C6569_16550.
D-Xylonate <=> 2-Dehydro-3-deoxy-D-xylonate. D-Xylonate <=> 2-Dehydro-3-deoxy-D-xylonate + H2O (R02429, EC 4.2.1.82). Catalysed by xylonate dehydratase: C6569_13970.
2,5-Dioxopentanoate => 2-Oxoglutarate. 2,5-Dioxopentanoate + NAD+ + H2O <=> 2-Oxoglutarate + NADH + H+ (R11768, EC 1.2.1.-). Catalysed by alpha-ketoglutaric semialdehyde dehydrogenase: C6569_13605.
5-Dehydro-4-deoxy-D-glucuronate <=> (4S)-4,6-Dihydroxy-2,5-dioxohexanoate (R04383, EC 5.3.1.17). Catalysed by 4-deoxy-L-threo-5-hexosulose-uronate ketol-isomerase: C6569_14990.
4-Deoxy-L-threo-hex-4-enopyranuronate <=> 5-Dehydro-4-deoxy-D-glucuronate (R13196, EC 4.2.99.25). Catalysed by unsaturated pyranuronate lyase: C6569_14995.
D-Ribulose 5-phosphate <=> D-Xylulose 5-phosphate (R01529, EC 5.1.3.1). Catalysed by ribulose-phosphate 3-epimerase: C6569_10255.
D-Ribulose 1-phosphate <=> Glycerone phosphate + Glycolaldehyde (R12696, EC 4.1.2.17). Catalysed by L-fuculose-phosphate aldolase: C6569_16855.
